MapMan bin: Nutrient uptake > phosphorus assimilation
Species: Triticum dicoccoides
Database: MapMan bin assignment (PLAZA 5.0)
Identifier: 25.3
Parent bin: Nutrient uptake
Child terms with annotated genes: Nutrient uptake > phosphorus assimilation > phosphate signalling (10); Nutrient uptake > phosphorus assimilation > phosphate uptake (40); Nutrient uptake > phosphorus assimilation > phosphate homeostasis (8)

Nutrient uptake > phosphorus assimilation > phosphate signalling (10):
LOC119329284, TRIDC3BG017480, TRIDC4AG065630, TRIDC2AG021510, LOC119337010, TRIDC2BG025490, LOC119267199, TRIDC4AG018280, LOC119287609, LOC119312617

Nutrient uptake > phosphorus assimilation > phosphate uptake (40):
LOC119287625 LOC119287627 LOC119287628 LOC119289289 LOC119289529 LOC119291797 LOC119291799 LOC119291936 LOC119294046 LOC119312386 LOC119312664 LOC119318452 LOC119318455 LOC119319284 LOC119324131 LOC119325217 LOC119328205 LOC119332981 LOC119333479 LOC119336088 LOC119337488 TRIDC2BG005520 TRIDC2BG005560 TRIDC2BG005570 TRIDC4AG053740
TRIDC4AG053750 TRIDC4AG055080 TRIDC4AG062110 TRIDC4AG062150 TRIDC4BG002220 TRIDC5AG063980 TRIDC5AG071850 TRIDC5BG068630 TRIDC5BG076440 TRIDC6BG066040 TRIDC7AG029710 TRIDC7AG063020 TRIDC7AG065110 TRIDC7BG056610 TRIDC7BG058620

Nutrient uptake > phosphorus assimilation > phosphate homeostasis (8):
LOC119266821, LOC119274438, LOC119291317, LOC119311659, LOC119349481, LOC119353346, LOC119367302, TRIDC5AG054190
